# Quorum sensing - Actinoplanes ianthinogenes
KEGG pathway aih02024
Organism: Actinoplanes ianthinogenes (Prokaryotes > Bacteria > Actinomycetota > Actinoplanes)
Derived from the reference map by orthology, which does not show that the pathway is active here.
Class: Cellular Processes > Cellular community - prokaryotes

Quorum sensing (QS) is a regulatory system that allows bacteria to share information about cell density and adjust gene expression accordingly. All QS bacteria produce and release chemical signal molecules called autoinducers (AIs) that increase in concentration as a function of cell density. The most commonly studied AIs belong to one of the following three categories: acylated homoserine lactones, also referred to as AI-1, used by Gram-negative bacteria; peptide signals, used by Gram-positive bacteria; and AI-2, used by both Gram-negative and Gram-positive bacteria. QS can be divided into at least 4 steps: production of AIs by the bacterial cell; release of AIs, either actively or passively, into the surrounding environment; recognition of AIs by specific receptors; and leading to changes in gene regulation once they exceed a threshold concentration. The processes controlled by QS include virulence, competence, conjugation, antibiotic production, motility, sporulation, and biofilm formation.

## Genes
- Aiant_61370: anthranilate synthase component I [K01657; EC 4.1.3.27]
- aroF_1 (Aiant_48440): phospho-2-dehydro-3-deoxyheptonate aldolase [K01626; EC 2.5.1.54]
- aroF_2 (Aiant_60260): phospho-2-dehydro-3-deoxyheptonate aldolase [K01626; EC 2.5.1.54]
- phzE1 (Aiant_63010): phenazine-specific anthranilate synthase component I [K13063; EC 2.6.1.86]
- Aiant_63470: putative transcriptional regulatory protein KdpE [K07667]
- gadB (Aiant_07150): glutamate decarboxylase [K01580; EC 4.1.1.15]
- Aiant_64420: amino acid transporter [K20265]
- Aiant_04970: ABC transporter substrate-binding protein [K02055]
- Aiant_88890: spermidine/putrescine ABC transporter substrate-binding protein [K02055]
- Aiant_04940: spermidine/putrescine ABC transporter permease [K02053]
- Aiant_88870: spermidine/putrescine ABC transporter permease [K02053]
- Aiant_04950: ABC transporter permease [K02054]
- Aiant_88880: spermidine/putrescine ABC transporter permease [K02054]
- Aiant_04960: ABC transporter ATP-binding protein [K02052]
- Aiant_88900: ABC transporter ATP-binding protein [K02052]
- livK-1 (Aiant_06420): branched-chain amino acid ABC transporter substrate-binding protein [K01999]
- livK (Aiant_35090): ABC transporter substrate-binding protein [K01999]
- Aiant_51920: ABC transporter substrate-binding protein [K01999]
- Aiant_61530: branched chain amino acid ABC transporter substrate-binding protein [K01999]
- Aiant_66910: branched chain amino acid ABC transporter substrate-binding protein [K01999]
- Aiant_06450: branched-chain amino acid ABC transporter permease [K01997]
- livH (Aiant_35070): branched-chain amino acid ABC transporter permease [K01997]
- Aiant_51950: hypothetical protein [K01997]
- Aiant_61540: branched-chain amino acid ABC transporter permease [K01997]
- livM_1 (Aiant_06460): branched-chain amino acid ABC transporter permease [K01998]
- livM_2 (Aiant_35080): branched-chain amino acid ABC transporter permease [K01998]
- Aiant_51960: branched-chain amino acid ABC transporter permease [K01998]
- livM_3 (Aiant_61550): branched-chain amino acid ABC transporter permease [K01998]
- Aiant_06430: ABC transporter ATP-binding protein [K01995]
- livG (Aiant_35050): ABC transporter ATP-binding protein [K01995]
- Aiant_51930: ABC transporter ATP-binding protein [K01995]
- Aiant_61560: ABC transporter ATP-binding protein [K01995]
- Aiant_06440: ABC transporter ATP-binding protein [K01996]
- livF_1 (Aiant_35060): ABC transporter ATP-binding protein [K01996]
- Aiant_51940: ABC transporter ATP-binding protein [K01996]
- livF_2 (Aiant_61570): ABC transporter ATP-binding protein [K01996]
- Aiant_31870: hypothetical protein [K13075; EC 3.1.1.81]
- Aiant_07070: pectate lyase [K01728; EC 4.2.2.2]
- pel (Aiant_11860): pectate lyase [K01728; EC 4.2.2.2]
- Aiant_40910: hypothetical protein [K01728; EC 4.2.2.2]
- Aiant_76860: pectate lyase [K01728; EC 4.2.2.2]
- fadD_1 (Aiant_09710): long-chain-fatty-acid--CoA ligase [K01897; EC 6.2.1.3]
- Aiant_09860: AMP-dependent synthetase [K01897; EC 6.2.1.3]
- Aiant_18650: putative acyl-CoA ligase [K01897; EC 6.2.1.3]
- Aiant_35210: AMP-dependent synthetase [K01897; EC 6.2.1.3]
- fadD_2 (Aiant_37250): long-chain acyl-CoA synthetase [K01897; EC 6.2.1.3]
- Aiant_61260: AMP-dependent synthetase [K01897; EC 6.2.1.3]
- Aiant_39700: Crp/Fnr family transcriptional regulator [K10914]
- crp (Aiant_59400): CRP-like cAMP-activated global transcriptional regulator [K10914]
- Aiant_84190: hypothetical protein [K01218; EC 3.2.1.78]
- Aiant_89380: hypothetical protein [K01218; EC 3.2.1.78]
- ribA_2 (Aiant_48260): GTP cyclohydrolase II [K01497; EC 3.5.4.25]
- ribA_3 (Aiant_72060): GTP cyclohydrolase II [K01497; EC 3.5.4.25]
- Aiant_21360: riboflavin biosynthesis protein RibD [K11752; EC 3.5.4.26, 1.1.1.193]
- Aiant_50430: putative peptide ABC transporter DppA [K15580]
- Aiant_50440: ABC transporter permease [K15581]
- Aiant_50450: peptide ABC transporter permease [K15582]
- Aiant_50460: ABC transporter ATP-binding protein [K15583]
- Aiant_50470: ABC transporter ATP-binding protein [K10823]
- Aiant_14010: hypothetical protein [K02035]
- Aiant_15240: ABC transporter substrate-binding protein [K02035]
- Aiant_24650: peptide ABC transporter substrate-binding protein [K02035]
- Aiant_27320: ABC transporter [K02035]
- Aiant_40020: peptide ABC transporter substrate-binding protein [K02035]
- Aiant_73400: peptide ABC transporter substrate-binding protein [K02035]
- Aiant_77720: ABC transporter [K02035]
- Aiant_14000: ABC transporter permease [K02033]
- Aiant_15220: peptide ABC transporter permease [K02033]
- Aiant_24670: peptide ABC transporter permease [K02033]
- oppB (Aiant_27330): peptide ABC transporter permease [K02033]
- Aiant_40010: ABC transporter permease [K02033]
- Aiant_73410: peptide ABC transporter permease [K02033]
- Aiant_77730: ABC transporter permease [K02033]
- Aiant_13990: hypothetical protein [K02034]
- Aiant_15230: peptide ABC transporter permease [K02034]
- Aiant_24680: peptide ABC transporter permease [K02034]
- Aiant_27310: peptide ABC transporter permease [K02034]
- Aiant_40030: peptide ABC transporter permease [K02034]
- Aiant_73420: hypothetical protein [K02034]
- Aiant_77740: peptide ABC transporter permease [K02034]
- Aiant_13980: ABC di/oligopeptide transporter ATPase [K02031]
- Aiant_15210: ABC transporter ATP-binding protein [K02031, K02032]
- Aiant_24690: dipeptide/oligopeptide/nickel ABC transporter ATP-binding protein [K02031]
- Aiant_27340: peptide ABC transporter ATP-binding protein [K02031]
- Aiant_40000: dipeptide/oligopeptide/nickel ABC transporter ATP-binding protein [K02031]
- Aiant_73430: hypothetical protein [K02031]
- Aiant_77760: dipeptide/oligopeptide/nickel ABC transporter ATP-binding protein [K02031]
- Aiant_24660: dipeptide/oligopeptide/nickel ABC transporter ATP-binding protein [K02032]
- Aiant_39990: hypothetical protein [K02032]
- yidC (Aiant_33580): protein translocase component YidC [K03217]
- Aiant_42780: hypothetical protein [K03217]
- Aiant_50330: hypothetical protein [K14645; EC 3.4.21.-]
- Aiant_49280: hypothetical protein [K03073]
- Aiant_61980: hypothetical protein [K03075]
- secY (Aiant_49640): protein translocase subunit SecY [K03076]
- Aiant_22330: hypothetical protein [K03210]
- secA_1 (Aiant_10760): protein translocase subunit SecA [K03070; EC 7.4.2.8]
- secA_2 (Aiant_52470): protein translocase subunit SecA [K03070; EC 7.4.2.8]
- ftsY (Aiant_31450): signal recognition particle receptor FtsY [K03110]
- ffh (Aiant_31250): signal recognition particle protein [K03106; EC 3.6.5.4]
- plcC (Aiant_16130): phospholipase C, phosphocholine-specific [K01114; EC 3.1.4.3]
- Aiant_48040: hypothetical protein [K20482]
- Aiant_48030: hypothetical protein [K20483; EC 3.13.2.4]
- Aiant_48020: hypothetical protein [K20484; EC 3.13.2.4]
- spaF (Aiant_48120): lantibiotic ABC transporter ATP-binding protein [K20490]
- Aiant_48130: hypothetical protein [K20491]

## Compounds on the reference map, across all species
Oxygen; Orthophosphate; Sulfate; Succinate semialdehyde; 4-Aminobutanoate; L-Noradrenaline; L-Adrenaline; L-Fucose; N-Butyryl-L-homoserine lactone; N-(3-Oxooctanoyl)homoserine lactone; N-Heptanoylhomoserine lactone; N-(3-Hydroxy-7-cis-tetradecenoyl)homoserine lactone; 2-Heptyl-3-hydroxy-quinolone; AI-2; 3',5'-Cyclic diGMP; CAI-1; N-Acyl-L-homoserine lactone; cis-11-Methyl-2-dodecenoic acid; 2-Heptyl-4(1H)-quinolone; N-(4-Coumaroyl)-L-homoserine lactone; (4S)-4-Hydroxy-5-phosphooxypentane-2,3-dione; N-(3-Hydroxybutanoyl)-L-homoserine lactone; N-Hexanoyl-L-homoserine lactone; N-(3-Oxohexanoyl)-L-homoserine lactone; N-Octanoyl-L-homoserine lactone; N-3-Hydroxyoctanoyl-L-homoserine lactone; N-3-Oxo-dodecanoyl-L-homoserine lactone; cis-2-Dodecenoic acid; AIP-1; CSP; CSP; Blp; SHP2; SHP3; cCF10; iCF10; cAD1; iAD1; ComX pheromone; PhrA pentapeptide; PhrC pentapeptide; PhrE pentapeptide; PhrF pentapeptide; PhrG pentapeptide; PhrH pentapeptide; PhrK pentapeptide; NprX peptide; PapR peptide; AIP-2; AIP-3; AIP-4; AgrD peptide; AgrD1 peptide; GBAP; R-THMF

## Related pathways
- Phenazine biosynthesis; Flagellar assembly
